Lipopolysaccharide biosynthesis in Alistipes ihumii AP11
Subsystem of AGORA2 Alistipes ihumii AP11, a genome-scale metabolic model of Alistipes ihumii AP11, version 2.01. It holds 30 reactions and 12 genes.

reaction | equation | compartment | EC | gene rule | PMID
3-deoxy-D-manno-octulosonic-acid 8-phosphate synthease, reversible | D-Arabinose 5-phosphate + H2O + Phosphoenolpyruvate ⇌ 3-Deoxy-D-manno-octulosonate 8-phosphate + phosphate | cytosol | 2.5.1.55 | BN352_RS05760 | -
3-deoxy-manno-octulosonate-8-phosphatase | H2O + 3-Deoxy-D-manno-octulosonate 8-phosphate → 3-Deoxy-D-manno-2-octulosonate + phosphate | cytosol | 3.1.3.45 | BN352_RS03525 | -
3-deoxy-manno-octulosonate cytidylyltransferase | CTP + 3-Deoxy-D-manno-2-octulosonate → CMP-3-deoxy-D-manno-octulosonate + Diphosphate | cytosol | 2.7.7.38 | BN352_RS02110 | -
3-deoxy-D-manno-octulosonic acid transferase | CMP-3-deoxy-D-manno-octulosonate + KDO-lipid IV(A) ⇌ CMP + H+ + KDO(2)-lipid IV(A) | cytosol | 2.4.99.13 | BN352_RS11335 | -
Endotoxin Synthesis (lauroyl transferase) | Dodecanoyl-ACP (n-C12:0ACP) + KDO(2)-lipid IV(A) → acyl carrier protein + KDO(2)-lipid IV(A) with laurate | cytosol | 2.3.1.- | BN352_RS12405 | -
Endotoxin Synthesis (myristoyl transferase) | KDO(2)-lipid IV(A) with laurate + Myristoyl-ACP (n-C14:0ACP) → acyl carrier protein + KDO(2)-lipid (A) | cytosol | 2.3.1.- | - | -
heptosyltransferase I (LPS core synthesis) | ADP-L-glycero-D-manno-heptose + KDO(2)-lipid (A) → ADP + H+ + heptosyl-kdo2-lipidA | cytosol | 2.4.1.- | - | -
heptosyltransferase II (LPS core synthesis) | ADP-L-glycero-D-manno-heptose + heptosyl-kdo2-lipidA → ADP + H+ + heptosyl-heptosyl-kdo2-lipidA | cytosol | 2.4.1.- | - | -
LPS heptose kinase I (LPS core synthesis) | ATP + heptosyl-heptosyl-kdo2-lipidA → ADP + H+ + phospho-heptosyl-heptosyl-kdo2-lipidA | cytosol | 2.7.1.166 | - | -
heptosyltransferase III (LPS core synthesis) | ADP-L-glycero-D-manno-heptose + phospho-heptosyl-heptosyl-kdo2-lipidA → ADP + H+ + heptosyl-phospho-heptosyl-heptosyl-kdo2-lipidA | cytosol | 2.4.1.- | - | -
LPS heptose kinase II (LPS core synthesis) | ATP + heptosyl-phospho-heptosyl-heptosyl-kdo2-lipidA → ADP + H+ + phospho-heptosyl-phospho-heptosyl-heptosyl-kdo2-lipidA | cytosol | 2.7.1.167 | - | -
3-deoxy-D-manno-octulosonic acid transferase III (LPS core biosynthesis) | CMP-3-deoxy-D-manno-octulosonate + phospho-heptosyl-phospho-heptosyl-heptosyl-kdo2-lipidA → CMP + H+ + kdo-phospho-heptosyl-phospho-heptosyl-heptosyl-kdo2-lipidA | cytosol | 2.4.99.12 | - | -
rhamnosyltransferase I (LPS core biosynthesis) | dTDP-L-rhamnose + kdo-phospho-heptosyl-phospho-heptosyl-heptosyl-kdo2-lipidA → dTDP + H+ + inner core oligosaccharide lipid A (E coli) | cytosol | 2.4.1.- | - | -
glucosyltransferase I (LPS core synthesis) | inner core oligosaccharide lipid A (E coli) + UDPglucose → glucosyl-inner core oligosaccharide lipid A + H+ + UDP | cytosol | 2.4.1.- | - | -
galactosyltransferase I (LPS core synthesis) | glucosyl-inner core oligosaccharide lipid A + UDPglucose → galactosyl-glucosyl-inner core oligosaccharide lipid A + H+ + UDP | cytosol | 2.4.1.- | - | -
glucosyltransferase II (LPS core synthesis) | galactosyl-glucosyl-inner core oligosaccharide lipid A + UDPglucose → glucosyl-galactosyl-glucosyl-inner core oligosaccharide lipid A + H+ + UDP | cytosol | 2.4.1.- | - | -
glucosyltransferase III (LPS core synthesis) | glucosyl-galactosyl-glucosyl-inner core oligosaccharide lipid A + UDPglucose → glucosyl-glucosyl-galactosyl-glucosyl-inner core oligosaccharide lipid A + H+ + UDP | cytosol | 2.4.1.- | - | -
heptosyltransferase IV (LPS core synthesis) | ADP-L-glycero-D-manno-heptose + glucosyl-glucosyl-galactosyl-glucosyl-inner core oligosaccharide lipid A → ADP + core oligosaccharide lipid A + H+ | cytosol | 2.4.1.56 | - | -
3-deoxy-D-manno-octulosonic acid transferase | CMP-3-deoxy-D-manno-octulosonate + 2,3,23-Tetrakis(beta-hydroxymyristoyl)-D-glucosaminyl-1,6-beta-D-glucosamine 1,4-bisphosphate → CMP + H+ + KDO-lipid IV(A) | cytosol | 2.4.99.12 | BN352_RS11335 | -
sedoheptulose 7-phosphate isomerase (reversible) | Sedoheptulose 7-phosphate ⇌ D-Glycero-D-manno-heptose 7-phosphate | cytosol | 5.3.1.- | - | -
D-glycero-D-manno-heptose 7-phosphate kinase | ATP + D-Glycero-D-manno-heptose 7-phosphate → ADP + D-Glycero-D-manno-heptose 1,7-bisphosphate + H+ | cytosol | 2.7.1.167, 2.7.7.70 | - | -
D-glycero-D-manno-heptose 1,7-bisphosphate phosphatase | D-Glycero-D-manno-heptose 1,7-bisphosphate + H2O → D-Glycero-D-manno-heptose 1-phosphate + phosphate | cytosol | 3.1.3.82, 3.1.3.83 | - | -
D-glycero-D-manno-hepose 1-phosphate adenyltransferase | ATP + D-Glycero-D-manno-heptose 1-phosphate + H+ → ADP-D-glycero-D-manno-heptose + Diphosphate | cytosol | 2.7.1.167, 2.7.7.70 | - | -
ADP-D-glycero-D-manno-heptose epimerase | ADP-D-glycero-D-manno-heptose → ADP-L-glycero-D-manno-heptose | cytosol | 5.1.3.20 | - | -
dTDP-4-dehydrorhamnose reductase, reversible | dTDP-4-dehydro-6-deoxy-L-mannose(2-) + H+ + NADPH ⇌ dTDP-L-rhamnose + NADP+ | cytosol | 1.1.1.133 | BN352_RS04460 or BN352_RS11110 or BN352_RS11165 | -
UDP-3-O-acetylglucosamine deacetylase | H2O + UDP-3-O-(3-hydroxytetradecanoyl)-N-acetylglucosamine → Acetate + UDP-3-O-(3-hydroxytetradecanoyl)-D-glucosamine | cytosol | 3.5.1.108 | - | -
UDP-3-O-(3-hydroxymyristoyl)glucosamine acyltransferase | (R)-3-Hydroxytetradecanoyl-[acyl-carrier protein] + UDP-3-O-(3-hydroxytetradecanoyl)-D-glucosamine → acyl carrier protein + H+ + UDP-2,3-bis(3-hydroxytetradecanoyl)glucosamine | cytosol | 2.3.1.191 | BN352_RS00780 | -
Lipid A disaccaride synthase | 2,3-Bis(3-hydroxytetradecanoyl)-beta-D-glucosaminyl 1-phosphate + UDP-2,3-bis(3-hydroxytetradecanoyl)glucosamine → H+ + Lipid A Disaccharide + UDP | cytosol | 2.4.1.182 | BN352_RS03770 | -
Tetraacyldisaccharide 4kinase | ATP + Lipid A Disaccharide → ADP + H+ + 2,3,23-Tetrakis(beta-hydroxymyristoyl)-D-glucosaminyl-1,6-beta-D-glucosamine 1,4-bisphosphate | cytosol | 2.7.1.130 | BN352_RS08080 | -
UDP-sugar hydrolase | H2O + UDP-2,3-bis(3-hydroxytetradecanoyl)glucosamine → 2 H+ + 2,3-Bis(3-hydroxytetradecanoyl)-beta-D-glucosaminyl 1-phosphate + UMP | cytosol | 3.6.1.45 | BN352_RS11730 | -

Genes: BN352_RS11335, BN352_RS12405, BN352_RS02110, BN352_RS03525, BN352_RS05760, BN352_RS03770, BN352_RS04460, BN352_RS11110, BN352_RS11165, BN352_RS08080, BN352_RS00780, BN352_RS11730